# Proteasome - Halosimplex rubrum
KEGG pathway hrr03050
Organism: Halosimplex rubrum (Prokaryotes > Archaea > Methanobacteriota > Halosimplex)
The steps and any description are KEGG's general ones. This genome's genes are matched to them by orthology.
Class: Genetic Information Processing > Folding, sorting and degradation

The proteasome is a protein-destroying apparatus involved in many essential cellular functions, such as regulation of cell cycle, cell differentiation, signal transduction pathways, antigen processing for appropriate immune responses, stress signaling, inflammatory responses, and apoptosis. It is capable of degrading a variety of cellular proteins in a rapid and timely fashion and most substrate proteins are modified by ubiquitin before their degradation by the proteasome. The proteasome is a large protein complex consisting of a proteolytic core called the 20S particle and ancillary factors that regulate its activity in various ways. The most common form is the 26S proteasome containing one 20S core particle and two 19S regulatory particles that enable the proteasome to degrade ubiquitinated proteins by an ATP-dependent mechanism. Another form is the immunoproteasome containing two 11S regulatory particles, PA28 alpha and PA28 beta, which are induced by interferon gamma under the conditions of intensified immune response. Other regulatory particles include PA28 gamma and PA200. Although PA28 gamma also belongs to a family of activators of the 20S proteasome, it is localized within the nucleus and forms a homoheptamer. PA28 gamma has been implicated in the regulation of cell cycle progression and apoptosis. PA200 has been identified as a large nuclear protein that stimulates proteasomal hydrolysis of peptides.

## Genes
HZS55_05030: proteasome-activating nucleotidase [K03420]
HZS55_20520: proteasome-activating nucleotidase [K03420]
psmA (HZS55_08585): archaeal proteasome endopeptidase complex subunit alpha [K03432; EC 3.4.25.1]
psmA (HZS55_16915): archaeal proteasome endopeptidase complex subunit alpha [K03432; EC 3.4.25.1]
HZS55_19185: archaeal proteasome endopeptidase complex subunit alpha [K03432; EC 3.4.25.1]
psmB (HZS55_08590): archaeal proteasome endopeptidase complex subunit beta [K03433; EC 3.4.25.1]
psmB (HZS55_17280): archaeal proteasome endopeptidase complex subunit beta [K03433; EC 3.4.25.1]
HZS55_19190: proteasome subunit beta [K03433; EC 3.4.25.1]
